AMP biosynthesis via salvage pathway in Acinetobacter dispersus

Class: Purine metabolism. Proteins placed by automatic annotation (unreviewed entries).

Sub-pathway: AMP from ADP
Step 1 of 1: adenylate kinase (EC 2.7.4.3). Genes: adk (F904_00346, N9LFS7)
  AMP + ATP = 2 ADP [RHEA:12973]
